Aldehyde dehydrogenase X, mitochondrial (Aldehyde dehydrogenase family 16 member A1, Aldh16a1, UniProt Q571I9)

Organism: Mus musculus
Copies in the complex: 4

Reactions catalysed:
Acetaldehyde + NAD + Water => Acetic acid + NADH + Hydrogen Ion